Organism: Lotus japonicus
Source: MapMan bin assignment (PLAZA 5.0)

Genes assigned to this bin (1):
- Lj1g0019807

MapMan bin: Protein translocation > chloroplast > inner envelope Sec2 post-import insertion system > component SecY2
Identifier: 23.1.4.2
Parent bin: Protein translocation > chloroplast > inner envelope Sec2 post-import insertion system
